# O-Antigen repeat unit biosynthesis - Paraflavitalea soli
KEGG pathway pseg00542
Organism: Paraflavitalea soli (Prokaryotes > Bacteria > Bacteroidota > Paraflavitalea)
The steps and any description are KEGG's general ones. This genome's genes are matched to them by orthology.
Class: Metabolism > Glycan biosynthesis and metabolism

O-antigen is a repetitive glycan polymer synthesized as the most variable part in the lipopolysaccharide (LPS) biosynthesis (map00541). Structural diversity of O-antigen repeat units results from genetic diversity as summarized here for completely sequenced Escherichia coli genomes, many of which are for pathogenic strains.

Genes:
* D3H65_25575: undecaprenyl/decaprenyl-phosphate alpha-N-acetylglucosaminyl 1-phosphate transferase [K02851; EC 2.7.8.33, 2.7.8.35]
